2754695.3 (emmamglass/ProbioticsAndWomensHealth): Pentose and glucuronate interconversions
Organism: Microvirga mediterraneensis
20 reactions and 27 genes.
The model file names no subsystems; reactions are grouped by the subsystem or pathway that their identifiers have in BiGG, VMH, KEGG or MetaCyc, so a group may be only a fragment of its pathway.
Gene identifiers with a prefix, such as saln:SALB1_2580, appear to be sequence matches in KEGG and can belong to other species.

1. 2,5-dioxopentanoate:NADP+ 5-oxidoreductase (rxn00196_c), EC 1.2.1.26, 1.2.1.3
   2,5-Dioxopentanoate + H2O + NADP <-> NADPH + 2-Oxoglutarate + 2 H+  (cytosol)
   Genes: saln:SALB1_2580 or moc:BB934_22530 or moc:BB934_10685 or ote:Oter_1695 or rfr:Rfer_1025 or cnc:CNE_BB1p05400 or bxe:Bxe_A0172

2. D-xylose:NADP+ 1-oxidoreductase (rxn15188_c), EC 1.1.1.179
   beta-D-Xylose + NADP <-> D-Xylonolactone + NADPH + H+  (cytosol)
   Genes: pxl:BS614_29785

3. D-xylose:NAD+ 1-oxidoreductase (rxn15186_c), EC 1.1.1.121
   NAD + beta-D-Xylose <-> NADH + H+ + D-Xylonolactone  (cytosol)
   Genes: pxl:BS614_29785 or moc:BB934_11075 or moc:BB934_36345

4. D-Xylonolactone lactonohydrolase (rxn01751_c), EC 3.1.1.68
   H2O + D-Xylonolactone <-> D-Xylonate + H+  (cytosol)
   Genes: sphm:G432_09685

5. D-Xylonate hydro-lyase (rxn01753_c), EC 4.2.1.82
   D-Xylonate -> 2-Dehydro-3-deoxy-D-xylonate + H2O  (cytosol)
   Genes: shz:shn_24445 or amv:ACMV_24550

6. 2-Dehydro-3-Deoxy-D-Pentonate Glycolaldehyde-Lyase (Pyruvate-Forming) (rxn01306_c), EC 4.1.2.28
   2-Dehydro-3-deoxy-D-xylonate <-> Glycolaldehyde + Pyruvate  (cytosol)
   Genes: est:DN752_12410

7. 2,3-cis-polyol(DPN) dehydrogenase (C3-5) (rxn37675_c), EC 1.1.1.9
   Xylitol + NAD <-> D-Lyxulose + NADH + H+  (cytosol)
   Genes: plab:C6361_08925

8. Xylulokinase (rxn32122_c), EC 2.7.1.17
   ATP + D-Lyxulose <-> ADP + H+ + D-Xylulose5-phosphate  (cytosol)
   Genes: moc:BB934_25400

9. L-ribulose-5-phosphate 4-epimerase (rxn04082_c), EC 5.1.3.4
   L-ribulose-5-phosphate <-> D-Xylulose5-phosphate  (cytosol)
   Genes: moc:BB934_25380

10. L-Lyxose Aldose-Ketose-Isomerase (rxn01394_c), EC 5.3.1.-
   L-Lyxulose <-> L-Lyxose  (cytosol)
   Genes: moc:BB934_19540

11. D-Mannonate:NAD+ 5-oxidoreductase (rxn01775_c), EC 1.1.1.57
   D-Mannonate + NAD <-> D-Fructuronate + NADH + H+  (cytosol)
   Genes: moc:BB934_25310

12. D-glucuronate aldose-ketose-isomerase (rxn15213_c), EC 5.3.1.12
   beta-D-Glucuronic acid <-> D-Fructuronate  (cytosol)
   Genes: moc:BB934_36290

13. D-mannonate hydro-lyase (rxn03885_c), EC 4.2.1.8
   D-Mannonate -> H2O + 2-keto-3-deoxygluconate  (cytosol)
   Genes: moc:BB934_25275

14. 2-Dehydro-3-deoxy-D-gluconate:NAD+ 5-oxidoreductase (rxn01124_c), EC 1.1.1.125, 1.1.1.127
   NAD + 2-keto-3-deoxygluconate <-> 2,5-Diketo-3-deoxy-D-gluconate + NADH + H+  (cytosol)
   Genes: alr:DS731_18965 or pstg:E8M01_28450

15. D-Galacturonate aldose-ketose-isomerase (rxn15293_c), EC 5.3.1.12
   galacturonate <-> D-Tagaturonate  (cytosol)
   Genes: moc:BB934_36290

16. GALU (rxn38117_c), EC 2.7.7.9
   UTP + Glucose-1-phosphate <-> PPi + UDP-glucose  (cytosol)
   Genes: moc:BB934_09100

17. D-Altronate Hydro-Lyase (2-Dehydro-3-Deoxy-D-Gluconate-Forming) (rxn01122_c), EC 4.2.1.7
   D-Altronate -> H2O + 2-keto-3-deoxygluconate  (cytosol)
   Genes: moc:BB934_15985

18. ATP:D-ribulose 5-phosphotransferase (rxn15219_c), EC 2.7.1.16
   alpha-D-Ribulose + ATP <-> ADP + H+ + D-Ribulose5-phosphate  (cytosol)
   Genes: moc:BB934_25375

19. ATP:L-ribulose 5-phosphotransferase (rxn01763_c), EC 2.7.1.16
   L-Ribulose + ATP <-> L-ribulose-5-phosphate + ADP + H+  (cytosol)
   Genes: moc:BB934_25375

20. Ribulose Phosphate 3 Epimerase (rxn33862_c), EC 5.-.-.-, 5.1.3.1, 5.1.3.22
   L-ribulose-5-phosphate <-> L-Xylulose 5-phosphate  (cytosol)
   Genes: mul:MUL_1694

Genes: saln:SALB1_2580, moc:BB934_22530, moc:BB934_10685, ote:Oter_1695, rfr:Rfer_1025, cnc:CNE_BB1p05400, bxe:Bxe_A0172, pxl:BS614_29785, moc:BB934_11075, moc:BB934_36345, plab:C6361_08925, shz:shn_24445, amv:ACMV_24550, moc:BB934_19540, sphm:G432_09685, est:DN752_12410, moc:BB934_25400, mul:MUL_1694, moc:BB934_25310, alr:DS731_18965, pstg:E8M01_28450, moc:BB934_25275, moc:BB934_36290, moc:BB934_09100, moc:BB934_15985, moc:BB934_25380, moc:BB934_25375